Organism: Alkalidesulfovibrio alkalitolerans DSM 16529. Proteins placed by automatic annotation (unreviewed entries).

Sub-pathway: L-glutamate from L-proline
Step 2 of 2: L-glutamate gamma-semialdehyde dehydrogenase (EC 1.2.1.88). Genes: dsat_1193 (S7T396)
  L-glutamate 5-semialdehyde + NAD(+) + H2O = L-glutamate + NADH + 2 H(+) [RHEA:30235]

Pathway: L-proline degradation into L-glutamate (amino-acid degradation) in Alkalidesulfovibrio alkalitolerans DSM 16529.
